Organism: Setaria viridis
Source: MapMan bin assignment (PLAZA 5.0)

Genes assigned to this bin (1):
- LOC117836999 (cyclin-dependent kinase E-1)

MapMan bin: RNA biosynthesis > RNA polymerase II-dependent transcription > transcription co-activation > MEDIATOR complex > regulatory kinase module > component CDK8
Identifier: 15.3.4.4.4.3
Parent bin: RNA biosynthesis > RNA polymerase II-dependent transcription > transcription co-activation > MEDIATOR complex > regulatory kinase module
